# Protein translocation > chloroplast > outer envelope TOC translocation system > preprotein receptor (Toc64-III)

Organism: Zostera marina
Source: MapMan bin assignment (PLAZA 5.0)

Genes assigned to this bin (1):
- Zosma03g28520

Identifier: 23.1.2.4
Parent bin: Protein translocation > chloroplast > outer envelope TOC translocation system
